Isopentenyl diphosphate biosynthesis via DXP pathway in Mycobacterium terramassiliense

Class: Isoprenoid biosynthesis. Proteins placed by automatic annotation (unreviewed entries).

Sub-pathway: isopentenyl diphosphate from 1-deoxy-D-xylulose 5-phosphate
Step 1 of 6: 1-deoxy-D-xylulose-5-phosphate reductoisomerase (EC 1.1.1.267). Genes: MTAB308_1001 (A0A2U3N7R9)
  2-C-methyl-D-erythritol 4-phosphate + NADP(+) = 1-deoxy-D-xylulose 5-phosphate + NADPH + H(+) [RHEA:13717]
Step 2 of 6: 2-C-methyl-D-erythritol 4-phosphate cytidylyltransferase (EC 2.7.7.60). Genes: MTAB308_3713 (A0A2U3NFF8)
  2-C-methyl-D-erythritol 4-phosphate + CTP + H(+) = 4-CDP-2-C-methyl-D-erythritol + diphosphate [RHEA:13429]
Step 3 of 6: 4-(cytidine 5'-diphospho)-2-C-methyl-D-erythritol kinase (EC 2.7.1.148). Genes: ispE (MTAB308_4496, A0A2U3NHT8)
  4-CDP-2-C-methyl-D-erythritol + ATP = 4-CDP-2-C-methyl-D-erythritol 2-phosphate + ADP + H(+) [RHEA:18437]
Step 4 of 6: 2-C-methyl-D-erythritol 2,4-cyclodiphosphate synthase (EC 4.6.1.12). Genes: MTAB308_3714 (A0A2U3NFA6)
  4-CDP-2-C-methyl-D-erythritol 2-phosphate = 2-C-methyl-D-erythritol 2,4-cyclic diphosphate + CMP [RHEA:23864]
Step 6 of 6: 4-hydroxy-3-methylbut-2-enyl diphosphate reductase (EC 1.17.7.4). Genes: ispH (MTAB308_4610, A0A2U3NHT4)
  dimethylallyl diphosphate + 2 oxidized [2Fe-2S]-[ferredoxin] + H2O = (2E)-4-hydroxy-3-methylbut-2-enyl diphosphate + 2 reduced [2Fe-2S]-[ferredoxin] + 2 H(+) [RHEA:24825]
  isopentenyl diphosphate + 2 oxidized [2Fe-2S]-[ferredoxin] + H2O = (2E)-4-hydroxy-3-methylbut-2-enyl diphosphate + 2 reduced [2Fe-2S]-[ferredoxin] + 2 H(+) [RHEA:24488]
